Nutrient uptake > nitrogen assimilation > nitrate uptake system > nitrate transporter (NRT2)
Hordeum vulgare, MapMan bin assignment (PLAZA 5.0)

Identifier: 25.1.2.5
Parent bin: Nutrient uptake > nitrogen assimilation > nitrate uptake system

Genes assigned to this bin (11):
- Horvu_MOREX_3H01G392400
- Horvu_MOREX_6H01G038700
- Horvu_MOREX_6H01G038800
- Horvu_MOREX_6H01G038900
- Horvu_MOREX_6H01G039000
- Horvu_MOREX_6H01G039900
- Horvu_MOREX_6H01G040500
- Horvu_MOREX_6H01G040600
- Horvu_MOREX_6H01G040700
- Horvu_MOREX_6H01G040800
- Horvu_MOREX_7H01G591500
